Organism: Saccharopolyspora phatthalungensis. Proteins placed by automatic annotation (unreviewed entries).

Sub-pathway: AMP from ADP
Step 1 of 1: adenylate kinase (EC 2.7.4.3). Genes: adk (BJ970_002305, A0A840Q521)
  AMP + ATP = 2 ADP [RHEA:12973]

Sub-pathway: AMP from adenine
Step 1 of 1: adenine phosphoribosyltransferase (EC 2.4.2.7). Genes: apt (BJ970_000340, A0A840PWW1)
  AMP + diphosphate = 5-phospho-alpha-D-ribose 1-diphosphate + adenine [RHEA:16609]

Pathway: AMP biosynthesis via salvage pathway (purine metabolism) in Saccharopolyspora phatthalungensis.
